# Methane metabolism - Candidatus Nitrohelix vancouverensis
KEGG pathway nva00680
Organism: Candidatus Nitrohelix vancouverensis (Prokaryotes > Bacteria > Nitrospinota > Nitrohelix)
The steps and any description are KEGG's general ones. This genome's genes are matched to them by orthology.
Only part of this genome's gene assignments is listed here.
Class: Metabolism > Energy metabolism

Methane is metabolized principally by methanotrophs and methanogens in the global carbon cycle. Methanotrophs consume methane as the only source of carbon, while methanogens produce methane as a metabolic byproduct. Methylotrophs, which are microorganisms that can obtain energy for growth by oxidizing one-carbon compounds, such as methanol and methane, are situated between methanotrophs and methanogens. Methanogens can obtain energy for growth by converting a limited number of substrates to methane under anaerobic conditions. Three types of methanogenic pathways are known: CO2 to methane, methanol to methane, and acetate to methane. Methanogens use 2-mercaptoethanesulfonate (CoM; coenzyme M) as the terminal methyl carrier in methanogenesis and have four enzymes for CoM biosynthesis. Coenzyme B-Coenzyme M heterodisulfide reductase (Hdr), requiring for the final reaction steps of methanogenic pathway, is divided into two types: cytoplasmic HdrABC in most methanogens and membrane-bound HdrED in Methanosarcina species. In methanotrophs and methyltrophs methane is oxidized to form formaldehyde, which is at the diverging point for further oxidation to CO2 for energy source and assimilation for biosynthesis. There are three pathways that convert formaldehyde to C2 or C3 compounds: serine pathway, ribulose monophosphate pathway, and xylulose monophosphate pathway. The first two pathways are found in prokaryotes and the third is found in yeast. As a special case of methylotrophs, various amines can be used as carbon sources in trimethylamine metabolism.

Serine biosynthesis, glycerate-3P => serine (module M00020, partly present)
Step 1: 3-Phospho-D-glycerate => 3-Phosphonooxypyruvate. 3-Phospho-D-glycerate + NAD+ <=> 3-Phosphonooxypyruvate + NADH + H+ (R01513, EC 1.1.1.95). Catalysed by D-3-phosphoglycerate dehydrogenase / 2-oxoglutarate reductase: G3M78_06575.
Step 2: 3-Phosphonooxypyruvate => O-Phospho-L-serine. Reaction R04173.
Step 3: O-Phospho-L-serine => L-Serine. O-Phospho-L-serine + H2O <=> L-Serine + Orthophosphate (R00582, EC 3.1.3.3). Catalysed by phosphoserine phosphatase: serB (G3M78_12160); phosphoserine / homoserine phosphotransferase: thrH (G3M78_11365).

Further reactions
  2-Phospho-D-glycerate <=> Phosphoenolpyruvate. 2-Phospho-D-glycerate <=> Phosphoenolpyruvate + H2O (R00658, EC 4.2.1.11). Catalysed by enolase 1/2/3: eno (G3M78_10620).
  Oxaloacetate => (S)-Malate. (S)-Malate + NAD+ <=> Oxaloacetate + NADH + H+ (R00342, EC 1.1.1.37). Catalysed by malate dehydrogenase: mdh (G3M78_06015).
  Acetate <=> Acetyl-CoA. ATP + Acetate + CoA <=> AMP + Diphosphate + Acetyl-CoA (R00235, EC 6.2.1.1). Catalysed by acetyl-CoA synthetase: acs (G3M78_10785).
  (2R)-3-Sulfolactate => 3-Sulfopyruvate. (2R)-3-Sulfolactate + NAD+ <=> 3-Sulfopyruvate + NADH + H+ (R07136, EC 1.1.1.37). Catalysed by malate dehydrogenase: mdh.
  D-Fructose 1,6-bisphosphate => D-Fructose 6-phosphate. D-Fructose 1,6-bisphosphate + H2O <=> D-Fructose 6-phosphate + Orthophosphate (R00762, EC 3.1.3.11). Catalysed by fructose-1,6-bisphosphatase I: fbp (G3M78_10820).
  2-Phospho-D-glycerate <=> 3-Phospho-D-glycerate (R01518, EC 5.4.2.11, 5.4.2.12). Catalysed by 2,3-bisphosphoglycerate-dependent phosphoglycerate mutase: gpmA (G3M78_00635); 2,3-bisphosphoglycerate-independent phosphoglycerate mutase: G3M78_00280.
  Acetyl-CoA => Pyruvate. 2 Reduced ferredoxin + Acetyl-CoA + CO2 + 2 H+ <=> 2 Oxidized ferredoxin + Pyruvate + CoA (R01196, EC 1.2.7.1). Catalysed by pyruvate ferredoxin oxidoreductase alpha subunit: G3M78_05825, G3M78_08855; pyruvate ferredoxin oxidoreductase beta subunit: G3M78_05830, G3M78_08850; pyruvate ferredoxin oxidoreductase delta subunit: G3M78_05840; pyruvate ferredoxin oxidoreductase gamma subunit: G3M78_05835, G3M78_08845.
